MapMan bin: Protein translocation > plasmodesmata intercellular trafficking
Species: Petunia axillaris
Database: MapMan bin assignment (PLAZA 5.0)
Identifier: 23.6
Parent bin: Protein translocation
Child terms with annotated genes: Protein translocation > plasmodesmata intercellular trafficking > regulatory protein (SIEL) (1); Protein translocation > plasmodesmata intercellular trafficking > regulatory protein (MPB2C) (3)

Protein translocation > plasmodesmata intercellular trafficking > regulatory protein (SIEL) (1):
Peaxi162Scf00028g00419

Protein translocation > plasmodesmata intercellular trafficking > regulatory protein (MPB2C) (3):
Peaxi162Scf00017g03254, Peaxi162Scf00365g00114, Peaxi162Scf00091g00143
